Lipopolysaccharide biosynthesis in Bartonella rochalimae ATCC BAA-1498

Class: Bacterial outer membrane biogenesis. Proteins placed by automatic annotation (unreviewed entries).

Member: 3-deoxy-8-phosphooctulonate synthase (EC 2.5.1.55). Genes: kdsA (O99_01244, E6YLB9)
  D-arabinose 5-phosphate + phosphoenolpyruvate + H2O = 3-deoxy-alpha-D-manno-2-octulosonate-8-phosphate + phosphate [RHEA:14053]
